SETD2: predicted functional interactions
Reactome functional interaction network. Organism: Homo sapiens.

SETD2 has a predicted functional interaction (classifier score) with ATRX (0.92), DCAF1 (0.89), IWS1 (0.91), KAT6A (0.89), PBRM1 (0.88), POLR2A (0.89), SSRP1 (0.89), TRRAP (0.94).